# Histidine metabolism - Desulfosporosinus orientis
KEGG pathway dor00340
Organism: Desulfosporosinus orientis (Prokaryotes > Bacteria > Clostridia > Desulfosporosinus)
Projected from a reference pathway through KEGG orthologs, so not all of it need apply to this organism.
Class: Metabolism > Amino acid metabolism

Histidine biosynthesis, PRPP => histidine (module M00026, complete in this genome):
(1) 5-Phospho-alpha-D-ribose 1-diphosphate <=> 1-(5-Phospho-D-ribosyl)-ATP. 1-(5-Phospho-D-ribosyl)-ATP + Diphosphate <=> ATP + 5-Phospho-alpha-D-ribose 1-diphosphate (R01071, EC 2.4.2.17). Catalysed by ATP phosphoribosyltransferase: Desor_0734; ATP phosphoribosyltransferase regulatory subunit: Desor_0730.
(2) 1-(5-Phospho-D-ribosyl)-ATP => Phosphoribosyl-AMP. 1-(5-Phospho-D-ribosyl)-ATP + H2O <=> Phosphoribosyl-AMP + Diphosphate (R04035, EC 3.6.1.31). Catalysed by phosphoribosyl-AMP cyclohydrolase / phosphoribosyl-ATP pyrophosphohydrolase: Desor_0741.
(3) Phosphoribosyl-AMP => 5-(5-Phospho-D-ribosylaminoformimino)-1-(5-phosphoribosyl)-imidazole-4-carboxamide. Phosphoribosyl-AMP + H2O <=> 5-(5-Phospho-D-ribosylaminoformimino)-1-(5-phosphoribosyl)-imidazole-4-carboxamide (R04037, EC 3.5.4.19). Catalysed by phosphoribosyl-AMP cyclohydrolase / phosphoribosyl-ATP pyrophosphohydrolase: Desor_0741.
(4) 5-(5-Phospho-D-ribosylaminoformimino)-1-(5-phosphoribosyl)-imidazole-4-carboxamide <=> N-(5'-Phospho-D-1'-ribulosylformimino)-5-amino-1-(5''-phospho-D-ribosyl)-4-imidazolecarboxamide (R04640, EC 5.3.1.16). Catalysed by phosphoribosylformimino-5-aminoimidazole carboxamide ribotide isomerase: Desor_0739.
(5) N-(5'-Phospho-D-1'-ribulosylformimino)-5-amino-1-(5''-phospho-D-ribosyl)-4-imidazolecarboxamide => D-erythro-1-(Imidazol-4-yl)glycerol 3-phosphate. N-(5'-Phospho-D-1'-ribulosylformimino)-5-amino-1-(5''-phospho-D-ribosyl)-4-imidazolecarboxamide + L-Glutamine <=> D-erythro-1-(Imidazol-4-yl)glycerol 3-phosphate + 1-(5'-Phosphoribosyl)-5-amino-4-imidazolecarboxamide + L-Glutamate (R04558, EC 4.3.2.10). Catalysed by imidazole glycerol-phosphate synthase subunit HisF: Desor_0740; imidazole glycerol-phosphate synthase subunit HisH: Desor_0738.
(6) D-erythro-1-(Imidazol-4-yl)glycerol 3-phosphate => 3-(Imidazol-4-yl)-2-oxopropyl phosphate. D-erythro-1-(Imidazol-4-yl)glycerol 3-phosphate <=> 3-(Imidazol-4-yl)-2-oxopropyl phosphate + H2O (R03457, EC 4.2.1.19). Catalysed by imidazoleglycerol-phosphate dehydratase: Desor_0737.
(7) 3-(Imidazol-4-yl)-2-oxopropyl phosphate <=> L-Histidinol phosphate. L-Histidinol phosphate + 2-Oxoglutarate <=> 3-(Imidazol-4-yl)-2-oxopropyl phosphate + L-Glutamate (R03243, EC 2.6.1.9). Catalysed by histidinol-phosphate aminotransferase: Desor_0736, Desor_4961.
(8) L-Histidinol phosphate => L-Histidinol. L-Histidinol phosphate + H2O <=> L-Histidinol + Orthophosphate (R03013, EC 3.1.3.15). Catalysed by histidinol-phosphatase (PHP family): Desor_4843.
(9) L-Histidinol => L-Histidinal. L-Histidinol + NAD+ <=> L-Histidinal + NADH + H+ (R03012, EC 1.1.1.23). Catalysed by histidinol dehydrogenase: Desor_0735.
(10) L-Histidinal => L-Histidine. L-Histidinal + H2O + NAD+ <=> L-Histidine + NADH + H+ (R01163, EC 1.1.1.23). Catalysed by histidinol dehydrogenase: Desor_0735.

Histidine degradation, histidine => N-formiminoglutamate => glutamate (module M00045, complete in this genome):
(1) L-Histidine => Urocanate. L-Histidine <=> Urocanate + Ammonia (R01168, EC 4.3.1.3). Catalysed by histidine ammonia-lyase: Desor_1514.
(2) Urocanate => 4-Imidazolone-5-propanoate. 4-Imidazolone-5-propanoate <=> Urocanate + H2O (R02914, EC 4.2.1.49). Catalysed by urocanate hydratase: Desor_5051.
(3) 4-Imidazolone-5-propanoate => N-Formimino-L-glutamate. 4-Imidazolone-5-propanoate + H2O <=> N-Formimino-L-glutamate (R02288, EC 3.5.2.7). Catalysed by imidazolonepropionase: Desor_5049.
(4) N-Formimino-L-glutamate => N-Formyl-L-glutamate. Reaction R02286. No gene is listed for this step.
(5) N-Formyl-L-glutamate => L-Glutamate. Reaction R00525. No gene is listed for this step.
Alternative to steps 4-5: N-Formimino-L-glutamate <=> L-Glutamate. 5-Formiminotetrahydrofolate + L-Glutamate <=> Tetrahydrofolate + N-Formimino-L-glutamate (R02287, EC 2.1.2.5). Catalysed by glutamate formiminotransferase / 5-formyltetrahydrofolate cyclo-ligase: Desor_5015.

Further reactions:
Imidazole-4-acetaldehyde => Imidazole-4-acetate. Imidazole-4-acetaldehyde + NAD+ + H2O <=> Imidazole-4-acetate + NADH + H+ (R04065, EC 1.2.1.3). Catalysed by aldehyde dehydrogenase (NAD+): Desor_4311.

Modules complete in this genome:
Histidine biosynthesis, PRPP => histidine (M00026)
Histidine degradation, histidine => N-formiminoglutamate => glutamate (M00045)
